alpha-Linolenic acid metabolism - Selaginella moellendorffii
KEGG pathway smo00592
Organism: Selaginella moellendorffii (Eukaryotes > Plants > other Vascular plants > Ferns)
Genes are placed on KEGG's reference pathway by orthology. The organism may not use every step.
Class: Metabolism > Lipid metabolism

Jasmonic acid biosynthesis (module M00113, complete in this genome):
1) (9Z,12Z,15Z)-Octadecatrienoic acid => 13(S)-HPOT. (9Z,12Z,15Z)-Octadecatrienoic acid + Oxygen <=> 13(S)-HPOT (R07869, EC 1.13.11.12). Catalysed by lipoxygenase: LOX4 (SELMODRAFT_140773), LOX5 (SELMODRAFT_163446), LOX7 (SELMODRAFT_168576), LOX8 (SELMODRAFT_268169), SELMODRAFT_402721, LOX12 (SELMODRAFT_402722), SELMODRAFT_408153, SELMODRAFT_437605, SELMODRAFT_439024, SELMODRAFT_441081, LOX3 (SELMODRAFT_87745).
2) 13(S)-HPOT => (9Z,15Z)-(13S)-12,13-Epoxyoctadeca-9,11,15-trienoic acid. 13(S)-HPOT <=> (9Z,15Z)-(13S)-12,13-Epoxyoctadeca-9,11,15-trienoic acid + H2O (R07863, EC 4.2.1.92). Catalysed by hydroperoxide dehydratase: CYP74J1 (SELMODRAFT_133317).
3) (9Z,15Z)-(13S)-12,13-Epoxyoctadeca-9,11,15-trienoic acid <=> (9S,13S,15Z)-12-Oxophyto-10,15-dienoate (R03402, EC 5.3.99.6). Catalysed by allene oxide cyclase: SELMODRAFT_124720, SELMODRAFT_91887.
4) (9S,13S,15Z)-12-Oxophyto-10,15-dienoate => (9S,13S,15Z)-12-Oxo-10,11-dihydrophyto-15-enoate. (9S,13S,15Z)-12-Oxo-10,11-dihydrophyto-15-enoate + NADP+ <=> (9S,13S,15Z)-12-Oxophyto-10,15-dienoate + NADPH + H+ (R03401, EC 1.3.1.42). Catalysed by 12-oxophytodienoic acid reductase: SELMODRAFT_103671, SELMODRAFT_110026, SELMODRAFT_111662, SELMODRAFT_133613, SELMODRAFT_173572, SELMODRAFT_183867, SELMODRAFT_233236, SELMODRAFT_270843, SELMODRAFT_271316, SELMODRAFT_448442.
5) (9S,13S,15Z)-12-Oxo-10,11-dihydrophyto-15-enoate => OPC8-CoA. ATP + (9S,13S,15Z)-12-Oxo-10,11-dihydrophyto-15-enoate + CoA <=> AMP + Diphosphate + OPC8-CoA (R07887, EC 6.2.1.-). Catalysed by OPC-8:0 CoA ligase 1: SELMODRAFT_143817, SELMODRAFT_179406, SELMODRAFT_182368.
6) OPC8-CoA => trans-2-Enoyl-OPC8-CoA. OPC8-CoA + FAD <=> trans-2-Enoyl-OPC8-CoA + FADH2 (R07888, EC 1.3.3.6). Catalysed by acyl-CoA oxidase: SELMODRAFT_100571, SELMODRAFT_122536, SELMODRAFT_134372, SELMODRAFT_178082, SELMODRAFT_187751, SELMODRAFT_438464, SELMODRAFT_442553, SELMODRAFT_90623.
7) trans-2-Enoyl-OPC8-CoA => 3-Oxo-OPC8-CoA. 3-Hydroxy-OPC8-CoA <=> trans-2-Enoyl-OPC8-CoA + H2O (R07889, EC 4.2.1.17). Catalysed by enoyl-CoA hydratase/3-hydroxyacyl-CoA dehydrogenase: SELMODRAFT_168461, SELMODRAFT_176615, SELMODRAFT_176660, SELMODRAFT_439712. Alternatively: 3-Hydroxy-OPC8-CoA + NAD+ <=> 3-Oxo-OPC8-CoA + NADH + H+ (R07890, EC 1.1.1.211, 1.1.1.35). Catalysed by enoyl-CoA hydratase/3-hydroxyacyl-CoA dehydrogenase: SELMODRAFT_168461, SELMODRAFT_176615, SELMODRAFT_176660, SELMODRAFT_439712.
8) 3-Oxo-OPC8-CoA => OPC6-CoA. OPC6-CoA + Acetyl-CoA <=> CoA + 3-Oxo-OPC8-CoA (R07891, EC 2.3.1.16). Catalysed by acetyl-CoA acyltransferase 1: SELMODRAFT_101898, SELMODRAFT_236388, SELMODRAFT_447769, SELMODRAFT_450889.
9) OPC6-CoA => trans-2-Enoyl-OPC6-CoA. OPC6-CoA + FAD <=> trans-2-Enoyl-OPC6-CoA + FADH2 (R07892, EC 1.3.3.6). Catalysed by acyl-CoA oxidase: SELMODRAFT_100571, SELMODRAFT_122536, SELMODRAFT_134372, SELMODRAFT_178082, SELMODRAFT_187751, SELMODRAFT_438464, SELMODRAFT_442553, SELMODRAFT_90623.
10) trans-2-Enoyl-OPC6-CoA => 3-Oxo-OPC6-CoA. 3-Hydroxy-OPC6-CoA <=> trans-2-Enoyl-OPC6-CoA + H2O (R07893, EC 4.2.1.17). Catalysed by enoyl-CoA hydratase/3-hydroxyacyl-CoA dehydrogenase: SELMODRAFT_168461, SELMODRAFT_176615, SELMODRAFT_176660, SELMODRAFT_439712. Alternatively: 3-Hydroxy-OPC6-CoA + NAD+ <=> 3-Oxo-OPC6-CoA + NADH + H+ (R07894, EC 1.1.1.211, 1.1.1.35). Catalysed by enoyl-CoA hydratase/3-hydroxyacyl-CoA dehydrogenase: SELMODRAFT_168461, SELMODRAFT_176615, SELMODRAFT_176660, SELMODRAFT_439712.
11) 3-Oxo-OPC6-CoA => OPC4-CoA. OPC4-CoA + Acetyl-CoA <=> CoA + 3-Oxo-OPC6-CoA (R07895, EC 2.3.1.16). Catalysed by acetyl-CoA acyltransferase 1: SELMODRAFT_101898, SELMODRAFT_236388, SELMODRAFT_447769, SELMODRAFT_450889.
12) OPC4-CoA => trans-2-Enoyl-OPC4-CoA. OPC4-CoA + FAD <=> trans-2-Enoyl-OPC4-CoA + FADH2 (R07896, EC 1.3.3.6). Catalysed by acyl-CoA oxidase: SELMODRAFT_100571, SELMODRAFT_122536, SELMODRAFT_134372, SELMODRAFT_178082, SELMODRAFT_187751, SELMODRAFT_438464, SELMODRAFT_442553, SELMODRAFT_90623.
13) trans-2-Enoyl-OPC4-CoA => 3-Oxo-OPC4-CoA. 3-Hydroxy-OPC4-CoA <=> trans-2-Enoyl-OPC4-CoA + H2O (R07897, EC 4.2.1.17). Catalysed by enoyl-CoA hydratase/3-hydroxyacyl-CoA dehydrogenase: SELMODRAFT_168461, SELMODRAFT_176615, SELMODRAFT_176660, SELMODRAFT_439712. Alternatively: 3-Hydroxy-OPC4-CoA + NAD+ <=> 3-Oxo-OPC4-CoA + NADH + H+ (R07898, EC 1.1.1.211, 1.1.1.35). Catalysed by enoyl-CoA hydratase/3-hydroxyacyl-CoA dehydrogenase: SELMODRAFT_168461, SELMODRAFT_176615, SELMODRAFT_176660, SELMODRAFT_439712.
14) 3-Oxo-OPC4-CoA => (+)-7-Isojasmonic acid CoA. (+)-7-Isojasmonic acid CoA + Acetyl-CoA <=> CoA + 3-Oxo-OPC4-CoA (R07899, EC 2.3.1.16). Catalysed by acetyl-CoA acyltransferase 1: SELMODRAFT_101898, SELMODRAFT_236388, SELMODRAFT_447769, SELMODRAFT_450889.
15) (+)-7-Isojasmonic acid CoA => (+)-7-Isojasmonic acid. Reaction R07902. No gene is listed for this step.

Further reactions:
(9Z,12Z,15Z)-Octadecatrienoic acid => 9(S)-HPOT. (9Z,12Z,15Z)-Octadecatrienoic acid + Oxygen <=> 9(S)-HPOT (R07864, EC 1.13.11.12). Catalysed by lipoxygenase: LOX4, LOX5, LOX7, LOX8, SELMODRAFT_402721, LOX12, SELMODRAFT_408153, SELMODRAFT_437605, SELMODRAFT_439024, SELMODRAFT_441081, LOX3.
9(S)-HPOT => 9,10-EOT. 9(S)-HPOT <=> 9,10-EOT + H2O (R07865, EC 4.2.1.92). Catalysed by hydroperoxide dehydratase: CYP74J1.
(9Z,12Z,15Z)-Octadecatrienoic acid => 2(R)-HPOT. (9Z,12Z,15Z)-Octadecatrienoic acid + Oxygen <=> 2(R)-HPOT (R12775, EC 1.13.11.92). Catalysed by fatty acid alpha-dioxygenase: SELMODRAFT_229898.
3-Hexenal => 3-Hexenol. 3-Hexenal + NADH + H+ <=> 3-Hexenol + NAD+ (R10783, EC 1.1.1.1). Catalysed by alcohol dehydrogenase class-P: SELMODRAFT_145705, SELMODRAFT_175237, SELMODRAFT_232628, SELMODRAFT_236309, SELMODRAFT_412432, SELMODRAFT_412976, SELMODRAFT_89583.
9-Hydroxy-12-oxo-10(E),15(Z)-octadecadienoic acid => 9-Hydroxy-12-oxo-15(Z)-octadecenoic acid. 9-Hydroxy-12-oxo-10(E),15(Z)-octadecadienoic acid + NADPH + H+ <=> 9-Hydroxy-12-oxo-15(Z)-octadecenoic acid + NADP+ (R12141, EC 1.3.1.-). Catalysed by chloroplastic oxoene reductase: SELMODRAFT_103453, SELMODRAFT_231517, SELMODRAFT_418115, SELMODRAFT_99539.
Phosphatidylcholine => (9Z,12Z,15Z)-Octadecatrienoic acid. Phosphatidylcholine + H2O <=> 1-Acyl-sn-glycero-3-phosphocholine + (9Z,12Z,15Z)-Octadecatrienoic acid (R07859, EC 3.1.1.4). Catalysed by TAG lipase / steryl ester hydrolase / phospholipase A2 / LPA acyltransferase: SELMODRAFT_116556, SELMODRAFT_236717.
Phosphatidylcholine => (9Z,12Z,15Z)-Octadecatrienoic acid. Phosphatidylcholine + H2O <=> 2-Acyl-sn-glycero-3-phosphocholine + (9Z,12Z,15Z)-Octadecatrienoic acid (R07860, EC 3.1.1.32). Catalysed by phospholipase A1: SELMODRAFT_113667, SELMODRAFT_155230, SELMODRAFT_43057, SELMODRAFT_63043.

Compounds on the reference map, across all species:
Phosphatidylcholine; (9S,13S,15Z)-12-Oxophyto-10,15-dienoate; (9Z,15Z)-(13S)-12,13-Epoxyoctadeca-9,11,15-trienoic acid; (9S,13S,15Z)-12-Oxo-10,11-dihydrophyto-15-enoate; 13(S)-HPOT; (9Z,12Z,15Z)-Octadecatrienoic acid; (-)-Jasmonic acid; 3-Hexenol; Methyl jasmonate; Stearidonic acid; Traumatic acid; Traumatin; 3-Hexenal; 12-Oxo-9(Z)-dodecenoic acid; 13(S)-HOT; (+)-7-Isojasmonic acid; (+)-7-Isomethyljasmonate; Etherolenic acid; Colnelenic acid; 9(S)-HPOT; 9-Oxononanoic acid; 3,6-Nonadienal; 9,10-EOT; 10-OPDA; 9(S)-HOT; OPC8-CoA; trans-2-Enoyl-OPC8-CoA; 3-Oxo-OPC8-CoA; OPC6-CoA; trans-2-Enoyl-OPC6-CoA; 3-Oxo-OPC6-CoA; OPC4-CoA; trans-2-Enoyl-OPC4-CoA; 3-Oxo-OPC4-CoA; (+)-7-Isojasmonic acid CoA; 2(R)-HPOT; 2(R)-HOT; Heptadecatrienal; Norlinolenic acid; Volicitin; 17-Hydroxylinolenic acid; (3Z)-Hex-3-en-1-yl acetate; 9-Hydroxy-12-oxo-10(E),15(Z)-octadecadienoic acid; 9-Hydroxy-12-oxo-15(Z)-octadecenoic acid

Modules complete in this genome:
Jasmonic acid biosynthesis (M00113)
